Organism: Pseudonocardia kunmingensis. Proteins placed by automatic annotation (unreviewed entries).

Sub-pathway: 2-oxobutanoate from L-threonine
Step 1 of 1: threonine ammonia-lyase (EC 4.3.1.19). Genes: ilvA (FB558_4920, A0A543DIL9)
  L-threonine = 2-oxobutanoate + NH4(+) [RHEA:22108]

Sub-pathway: 2-oxobutanoate from pyruvate
Step 1 of 3: (R)-citramalate synthase (EC 2.3.3.21). Genes: FB558_1635 (A0A543DZT1)
  pyruvate + acetyl-CoA + H2O = (3R)-citramalate + CoA + H(+) [RHEA:19045]

Sub-pathway: L-isoleucine from 2-oxobutanoate
Step 1 of 4: acetolactate synthase (EC 2.2.1.6). Genes: FB558_1647 (A0A543DZW4), FB558_1648 (A0A543E058)
  2 pyruvate + H(+) = (2S)-2-acetolactate + CO2 [RHEA:25249]
Step 2 of 4: ketol-acid reductoisomerase (NADP(+)) (EC 1.1.1.86); ketol-acid reductoisomerase [NAD(P)(+)] (EC 1.1.1.383). Genes: ilvC (FB558_1646, A0A543DZU1)
  (2R)-2,3-dihydroxy-3-methylbutanoate + NADP(+) = (2S)-2-acetolactate + NADPH + H(+) [RHEA:22068]
  (2R,3R)-2,3-dihydroxy-3-methylpentanoate + NADP(+) = (S)-2-ethyl-2-hydroxy-3-oxobutanoate + NADPH + H(+) [RHEA:13493]
Step 3 of 4: dihydroxy-acid dehydratase (EC 4.2.1.9). Genes: ilvD (FB558_6283, A0A543D9N9), ilvD (FB558_1653, A0A543E010)
  (2R)-2,3-dihydroxy-3-methylbutanoate = 3-methyl-2-oxobutanoate + H2O [RHEA:24809]
  (2R,3R)-2,3-dihydroxy-3-methylpentanoate = (S)-3-methyl-2-oxopentanoate + H2O [RHEA:27694]
Step 4 of 4: branched-chain-amino-acid transaminase (EC 2.6.1.42). Genes: FB558_3464 (A0A543DNN2)
  L-isoleucine + 2-oxoglutarate = (S)-3-methyl-2-oxopentanoate + L-glutamate [RHEA:24801]
  L-leucine + 2-oxoglutarate = 4-methyl-2-oxopentanoate + L-glutamate [RHEA:18321]
  L-valine + 2-oxoglutarate = 3-methyl-2-oxobutanoate + L-glutamate [RHEA:24813]

Not placed at a step:
Other members. Genes: FB558_6074 (A0A543D945)

Pathway: L-isoleucine biosynthesis (amino-acid biosynthesis) in Pseudonocardia kunmingensis.
